A KEGG organism pathway
Organism: Brucella sp. 2002734562 (Prokaryotes > Bacteria > Alphaproteobacteria > Brucella)
Projected from a reference pathway through KEGG orthologs, so not all of it need apply to this organism.

## Reactions
- 4-Methylcatechol => 2-Hydroxy-5-methyl-cis,cis-muconic semialdehyde. 4-Methylcatechol + Oxygen <=> 2-Hydroxy-5-methyl-cis,cis-muconic semialdehyde (R05295, EC 1.13.11.2). Catalysed by catechol 2,3-dioxygenase: BFS01_04115.
- 2,3-Dihydroxytoluene => 2-Hydroxy-6-keto-2,4-heptadienoate. 2,3-Dihydroxytoluene + Oxygen <=> 2-Hydroxy-6-keto-2,4-heptadienoate (R04089, EC 1.13.11.2). Catalysed by catechol 2,3-dioxygenase: BFS01_04115.

This pathway is Xylene degradation - Brucella sp. 2002734562.
KEGG pathway bru00622
Class: Metabolism > Xenobiotics biodegradation and metabolism
